Pathway: Nitrogen metabolism - Nonlabens ulvanivorans
KEGG pathway nul00910
Organism: Nonlabens ulvanivorans (Prokaryotes > Bacteria > Bacteroidota > Nonlabens)
Projected from a reference pathway through KEGG orthologs, so not all of it need apply to this organism.
Only part of this genome's gene assignments is listed here.
Class: Metabolism > Energy metabolism

Reactions:
  Ammonia => L-Glutamine. ATP + L-Glutamate + Ammonia <=> ADP + Orthophosphate + L-Glutamine (R00253, EC 6.3.1.2). Catalysed by glutamine synthetase: R1T42_01995.
  L-Glutamate <=> Ammonia. L-Glutamate + NADP+ + H2O <=> 2-Oxoglutarate + Ammonia + NADPH + H+ (R00248, EC 1.4.1.4). Catalysed by glutamate dehydrogenase (NADP+): gdhA (R1T42_13115).
  CO2 => HCO3-. HCO3- + H+ <=> CO2 + H2O (R10092, EC 4.2.1.1). Catalysed by carbonic anhydrase: R1T42_05205.
  2-Nitropropane => Nitrite. Ethylnitronate + Oxygen + Reduced FMN <=> Acetaldehyde + Nitrite + FMN + H2O (R00025, EC 1.13.12.16). Catalysed by nitronate monooxygenase: R1T42_07355.
  Nitrile => Ammonia. Nitrile + 2 H2O <=> Carboxylate + Ammonia (R00540, EC 3.5.5.1). Catalysed by nitrilase: R1T42_13825.
